L-phenylalanine biosynthesis in Leucobacter luti

Class: Amino-acid biosynthesis. Proteins placed by automatic annotation (unreviewed entries).

Sub-pathway: phenylpyruvate from prephenate
Step 1 of 1: prephenate dehydratase (EC 4.2.1.51). Genes: EV139_2465 (A0A4Q7TQC0), EDF62_0125 (A0A4R6S6W5)
  prephenate + H(+) = 3-phenylpyruvate + CO2 + H2O [RHEA:21648]
